# Arachnia propionica F0700

Carbohydrate-active enzymes of this genome, by CAZy family (locus or protein name [GenBank protein]).
Taxonomy ID: 1750
Lineage: cellular organisms; Bacteria; Bacillati; Actinomycetota; Actinomycetes; Propionibacteriales; Propionibacteriaceae; Arachnia
Glycoside Hydrolases (GH) in 29 proteins; GlycosylTransferases (GT) in 33 proteins; Carbohydrate Esterases (CE) in 4 proteins; Carbohydrate-Binding Modules (CBM) in 6 proteins

GH2 (1): FBF34_13515 [QCT38881.1]
GH3 (1): FBF34_03130 [QCT37074.1]
GH4 (1): FBF34_10390 [QCT38332.1]
GH13 (7): FBF34_01510 [QCT36783.1]; FBF34_00510 (TreY) [QCT39224.1]; FBF34_12350 [QCT38680.1]; FBF34_03950 [QCT37219.1]; FBF34_07245 [QCT37795.1]; FBF34_04010 [QCT37230.1]; FBF34_08235 [QCT37965.1]
GH16 (1): FBF34_14530 [QCT39060.1]
GH26 (1): FBF34_08825 [QCT38058.1]
GH29 (2): FBF34_00745 [QCT39238.1]; FBF34_01490 [QCT36779.1]
GH32 (3): FBF34_14195 [QCT39001.1]; FBF34_14170 [QCT38996.1]; FBF34_13150 [QCT38818.1]
GH35 (1): FBF34_03830 [QCT37201.1]
GH36 (1): FBF34_06935 [QCT37743.1]
GH65 (1): FBF34_09005 [QCT38087.1]
GH76 (1): FBF34_12620 [QCT38728.1]
GH77 (1): FBF34_04645 (MalQ) [QCT39301.1]
GH81 (1): FBF34_03040 [QCT37058.1]
GH184 (1): FBF34_05645 [QCT37515.1]
GHnc (1): FBF34_10880 [QCT38420.1]
GT1 (2): FBF34_10155 [QCT38289.1]; FBF34_00910 [QCT36677.1]
GT2 (12): FBF34_04560 [QCT39299.1]; FBF34_00790 [QCT39240.1]; FBF34_14475 [QCT39050.1]; FBF34_07085 [QCT37769.1]; FBF34_04580 [QCT37334.1]; FBF34_07645 [QCT37864.1]; FBF34_14505 [QCT39055.1]; FBF34_14470 [QCT39049.1]; FBF34_12260 [QCT38665.1]; FBF34_14525 [QCT39059.1]; FBF34_03050 [QCT39277.1]; FBF34_13190 [QCT38826.1]
GT4 (10): FBF34_14825 [QCT39113.1]; FBF34_14780 [QCT39106.1]; FBF34_05675 (GlgA) [QCT37520.1]; FBF34_14845 [QCT39116.1]; FBF34_13400 [QCT38862.1]; FBF34_01285 [QCT36743.1]; FBF34_00920 [QCT36679.1]; FBF34_00915 [QCT36678.1]; FBF34_07380 [QCT37819.1]; FBF34_14295 [QCT39016.1]
GT28 (1): FBF34_09270 (MurG) [QCT38130.1]
GT35 (1): FBF34_08230 [QCT37964.1]
GT39 (1): FBF34_02630 [QCT36988.1]
GT51 (2): FBF34_14865 [QCT39120.1]; FBF34_15050 [QCT39155.1]
GT119 (2): FBF34_09275 (FtsW) [QCT38131.1]; FBF34_13235 [QCT39449.1]
GTnc (2): FBF34_14285 [QCT39014.1]; FBF34_14515 [QCT39057.1]
CE4 (1): FBF34_03205 [QCT37089.1]
CE9 (1): FBF34_03555 (NagA) [QCT37154.1]
CE14 (2): FBF34_00565 [QCT36625.1]; FBF34_02525 (McA) [QCT36969.1]
CBM13 (1): FBF34_08925 [QCT38075.1]
CBM48+GH13 (4): FBF34_00505 (TreZ) [QCT36617.1]; FBF34_08225 (GlgX) [QCT37963.1]; FBF34_08245 (GlgB) [QCT37967.1]; FBF34_00585 [QCT39228.1]
CBM50+CBM50 (1): FBF34_04105 [QCT37246.1]